EMBL GEMs Bacillus xerothermodurans ATCC 27380: Starch and sucrose metabolism
Organism: Bacillus xerothermodurans ATCC 27380
3 reactions and 2 genes.
The model file names no subsystems; reactions are grouped by the subsystem or pathway that their identifiers have in BiGG, VMH, KEGG or MetaCyc, so a group may be only a fragment of its pathway.

1. Beta-glucoside kinase
   ATP + H2O + Cellobiose => ADP + D-Glucose 6-phosphate + D-Glucose + H+  (cytosol)

2. Alpha glucosidase, EC 3.2.1.20
   H2O + Maltose => 2 D-Glucose  (cytosol)
   Genes: WP_089200796.1

3. Maltose phosphorylase, EC 2.4.1.8
   Maltose + Phosphate => D-Glucose + Beta D Glucose 1 phosphate  (cytosol)
   Genes: WP_089198986.1